Pathway: Mismatch repair - Chryseotalea sp. WA131a
KEGG pathway chrw03430
Organism: Chryseotalea sp. WA131a (Prokaryotes > Bacteria > Bacteroidota > Chryseotalea)
The steps and any description are KEGG's general ones. This genome's genes are matched to them by orthology.
Only part of this genome's gene assignments is listed here.
Class: Genetic Information Processing > Replication and repair

DNA mismatch repair (MMR) is a highly conserved biological pathway that plays a key role in maintaining genomic stability. MMR corrects DNA mismatches generated during DNA replication, thereby preventing mutations from becoming permanent in dividing cells. MMR also suppresses homologous recombination and was recently shown to play a role in DNA damage signaling. Defects in MMR are associated with genome-wide instability, predisposition to certain types of cancer including HNPCC, resistance to certain chemotherapeutic agents, and abnormalities in meiosis and sterility in mammalian systems. The Escherichia coli MMR pathway has been extensively studied and is well characterized. In E. coli, the mismatch-activated MutS-MutL-ATP complex licenses MutH to incise the nearest unmethylated GATC sequence. UvrD and an exonuclease generate a gap. This gap is filled by pol III and DNA ligase. The GATC sites are then methylated by Dam. Several human MMR proteins have been identified based on their homology to E. coli MMR proteins. These include human homologs of MutS and MutL. Although E. coli MutS and MutL proteins are homodimers, human MutS and MutL homologs are heterodimers. The role of hemimethylated dGATC sites as a signal for strand discrimination is not conserved from E. coli to human. Human MMR is presumed to be nick-directed in vivo, and is thought to discriminate daughter and template strands using a strand-specific nick.

Genes
  ligA (KA713_07320): DNA ligase (NAD+) [K01972; EC 6.5.1.2]
  dnaE (KA713_07805): DNA polymerase III subunit alpha [K02337; EC 2.7.7.7]
  dnaN (KA713_02090): DNA polymerase III subunit beta [K02338; EC 2.7.7.7]
  holA (KA713_03675): DNA polymerase III subunit delta [K02340; EC 2.7.7.7]
  dnaX (KA713_05615): DNA polymerase III subunit gamma/tau [K02343; EC 2.7.7.7]
  mutS (KA713_16225): DNA mismatch repair protein MutS [K03555]
  mutL (KA713_12350): DNA mismatch repair protein MutL [K03572]
  recJ (KA713_16595): single-stranded-DNA-specific exonuclease [K07462; EC 3.1.-.-]
